Urate degradation in Paracoccus methylarcula

Class: Purine metabolism. Proteins placed by automatic annotation (unreviewed entries).

Sub-pathway: (S)-allantoin from urate
Step 3 of 3: 2-oxo-4-hydroxy-4-carboxy-5-ureidoimidazoline decarboxylase (EC 4.1.1.97). Genes: uraD (A7A09_010575, A0A3R7LHS2)
  5-hydroxy-2-oxo-4-ureido-2,5-dihydro-1H-imidazole-5-carboxylate + H(+) = (S)-allantoin + CO2 [RHEA:26301]

Not placed at a step:
Other members. Genes: A7A09_019495 (A0A422QSM4)
